Chloroalkane and chloroalkene degradation - Sulfuriferula plumbiphila
KEGG pathway splb00625
Organism: Sulfuriferula plumbiphila (Prokaryotes > Bacteria > Betaproteobacteria > Sulfuriferula)
Genes are placed on KEGG's reference pathway by orthology. The organism may not use every step.
Class: Metabolism > Xenobiotics biodegradation and metabolism

## Reactions
* Chloroacetic acid => Glycolate. Chloroacetic acid + H2O <=> Glycolate + Hydrochloric acid (R05287, EC 3.8.1.2). Catalysed by 2-haloacid dehalogenase: SFPGR_05320.
* trans-3-Chloro-2-propene-1-ol => trans-3-Chloroallyl aldehyde. trans-3-Chloro-2-propene-1-ol + NAD+ <=> trans-3-Chloroallyl aldehyde + NADH + H+ (R05233, EC 1.1.1.1). Catalysed by S-(hydroxymethyl)glutathione dehydrogenase / alcohol dehydrogenase: adhI (SFPGR_10210).
* cis-3-Chloro-2-propene-1-ol => cis-3-Chloroallyl aldehyde. cis-3-Chloro-2-propene-1-ol + NAD+ <=> cis-3-Chloroallyl aldehyde + NADH + H+ (R05234, EC 1.1.1.1). Catalysed by S-(hydroxymethyl)glutathione dehydrogenase / alcohol dehydrogenase: adhI.
